Acarbose and validamycin biosynthesis - Nitratifractor salsuginis
KEGG pathway nsa00525
Organism: Nitratifractor salsuginis (Prokaryotes > Bacteria > Campylobacterota > Nitratifractor)
Projected from a reference pathway through KEGG orthologs, so not all of it need apply to this organism.
Class: Metabolism > Biosynthesis of other secondary metabolites

Reactions
D-Glucose 1-phosphate => dTDP-glucose. dTTP + D-Glucose 1-phosphate <=> Diphosphate + dTDP-glucose (R02328, EC 2.7.7.24). Catalysed by glucose-1-phosphate thymidylyltransferase: Nitsa_1730, Nitsa_1407.
dTDP-glucose => dTDP-4-oxo-6-deoxy-D-glucose. dTDP-glucose <=> dTDP-4-oxo-6-deoxy-D-glucose + H2O (R06513, EC 4.2.1.46). Catalysed by dTDP-glucose 4,6-dehydratase: Nitsa_1729, Nitsa_1410.

Compounds on the reference map, across all species
D-Glucose 1-phosphate; dTDP-glucose; dTDP-4-amino-4,6-dideoxy-D-glucose; Acarbose; dTDP-4-oxo-6-deoxy-D-glucose; Validamycin A; 2-epi-5-epi-Valiolone; 2-epi-5-epi-Valiolone 7-phosphate; 5-epi-Valiolone 7-phosphate; 5-epi-Valiolone; 2-Keto-5-epi-valiolone; Valienone; Valienone 7-phosphate; Salbostatin; Cetoniacytone A; Validoxylamine A; alpha-D-Sedoheptulopyranose 7-phosphate; Acarbose 7IV-phosphate; 5-epi-Valiolol 7-phosphate; 1-epi-Valienol 7-phosphate; 1,7-Diphospho-1-epi-valienol; NDP-1-epi-valienol 7-phosphate; dTDP-acarviose-7-phosphate; 1-epi-Valienol 1-phosphate; NDP-1-epi-valienol; Salbostatin 6'-phosphate; Validamine 7-phosphate; Validone 7-phosphate; Validoxylamine A 7'-phosphate; 2-Amino-5-epi-valiolone; 2-Aminovalienone; Cetoniacytone B; Validamycin B; Valienol 1-phosphate; GDP-valienol; Valienol 7-phosphate

Related pathways
Pentose phosphate pathway; Amino sugar and nucleotide sugar metabolism
